Organism: Boechera stricta
Source: BstrictaCyc enzyme list, placed on PMN pathways by enzyme name (computationally predicted pathway/genome database)

Reaction steps:
1. H+ + nitrate + NADH => nitrite + H2O + NAD+ (EC 1.7.1.1)
   enzyme: nitrate reductase, encoded by Bostr.4201s0001, Bostr.20129s0213
2. nitrite + 6 reduced ferredoxin [iron-sulfur] cluster + 8 H+ => ammonium + 2 H2O + 6 oxidized ferredoxin [iron-sulfur] cluster (EC 1.7.7.1)
   enzyme: ferredoxin--nitrite reductase, encoded by Bostr.18351s0035
3. ammonium + L-glutamate + ATP => H+ + L-glutamine + ADP + phosphate (EC 6.3.1.2)
   enzyme: glutamine synthetase, encoded by Bostr.19424s0888, Bostr.9638s0080, Bostr.11793s0072, Bostr.26959s0298, Bostr.29044s0054, Bostr.25219s0551, Bostr.2902s0394

Genes (10): Bostr.4201s0001, Bostr.20129s0213, Bostr.18351s0035, Bostr.19424s0888, Bostr.9638s0080, Bostr.11793s0072, Bostr.26959s0298, Bostr.29044s0054, Bostr.25219s0551, Bostr.2902s0394

This is the pathway nitrate reduction II (assimilatory)

Identifier: PWY-381
Synonyms: nitrate assimilation
Pathway class: Nitrate Reduction
Evidence in the reference record: computational

Summary (from the reference record of this pathway):
In plants, nitrate is an important source of nitrogen. Nitrate assimilation begins with the uptake of nitrate from the soil by the root. Root epidermal and cortical cells are the first to actively transport nitrate into their cytosols. Nitrate then crosses the endodermis of the root and is released into the xylem. After long distance transport up the xylem, nitrate is again actively transported into the cells of the leaf. Once in the cell, nitrate can be stored in the vacuole (due to toxicity) or reduced to nitrite by the enzyme nitrate reductase (NR). Nitrite is transported into the chloroplast, where it is reduced to ammonia by nitrite reductase (NiR). The final step of the pathway is the incorporation of ammonia into glutamine by glutamine synthetase.
